CTP biosynthesis via de novo pathway in Companilactobacillus nuruki

Class: Pyrimidine metabolism. Proteins placed by automatic annotation (unreviewed entries).

Sub-pathway: UDP from UMP (UMPK route)
Step 1 of 1: UMP kinase (EC 2.7.4.22). Genes: pyrH (CBP76_01565, A0A2N7AXC3)
  UMP + ATP = UDP + ADP [RHEA:24400]

Sub-pathway: CTP from UDP
Step 2 of 2: CTP synthase (glutamine hydrolyzing) (EC 6.3.4.2). Genes: pyrG (CBP76_10975, A0A2N7ARY6)
  UTP + L-glutamine + ATP + H2O = CTP + L-glutamate + ADP + phosphate + 2 H(+) [RHEA:26426]
  UTP + NH4(+) + ATP = CTP + ADP + phosphate + 2 H(+) [RHEA:16597]
  L-glutamine + H2O = L-glutamate + NH4(+) [RHEA:15889]
